Organism: Arabidopsis thaliana
Source: MapMan bin assignment (Mercator4 X4, Ensembl Plants 39)

Genes assigned to this bin (1):
- ERD2

MapMan bin: Vesicle trafficking > Coat protein I (COPI) coatomer machinery > trafficking regulation > ERD2 K/HDEL-signature receptor
Identifier: 22.3.5.3
Parent bin: Vesicle trafficking > Coat protein I (COPI) coatomer machinery > trafficking regulation
